L-methionine biosynthesis via de novo pathway in Aedes albopictus

Class: Amino-acid biosynthesis. Proteins placed by automatic annotation (unreviewed entries).

Other members. Genes: A0A023EN97
